Organism: Photorhabdus luminescens. Proteins placed by automatic annotation (unreviewed entries).

Sub-pathway: pyruvate and succinate semialdehyde from 4-hydroxyphenylacetate
Step 1 of 7: flavin reductase (NADH) (EC 1.5.1.36). Genes: SAMN02982990_03111 (A0A1G5R4K2)
  a reduced flavin + NAD(+) = an oxidized flavin + NADH + 2 H(+) [RHEA:31303]

Pathway: 4-hydroxyphenylacetate degradation (aromatic compound metabolism) in Photorhabdus luminescens.
